EMBL GEMs Clostridium merdae Marseille P2953: Glutamate metabolism
Organism: Clostridium merdae Marseille P2953
5 reactions and 7 genes.
The model file names no subsystems; reactions are grouped by the subsystem or pathway that their identifiers have in BiGG, VMH, KEGG or MetaCyc, so a group may be only a fragment of its pathway.

1. Glutamine synthetase (GLNS), EC 6.3.1.2
   ATP + L-Glutamate + Ammonium -> ADP + L-Glutamine + H+ + Phosphate  (cytosol)
   Genes: WP_085832270.1 or WP_085832554.1

2. Glutaminase (GLUN), EC 6.3.5.5
   L-Glutamine + H2O -> L-Glutamate + Ammonium  (cytosol)
   Genes: WP_085834305.1

3. Glutamate dehydrogenase  NAD (GLUDxi), EC 1.4.1.4
   L-Glutamate + H2O + NAD+ -> 2-Oxoglutarate + H+ + NADH + Ammonium  (cytosol)
   Genes: WP_085831873.1

4. Glutamate dehydrogenase (NADP) (GLUDy), EC 1.4.1.4
   L-Glutamate + H2O + NADP+ <-> 2-Oxoglutarate + H+ + NADPH + Ammonium  (cytosol)
   Genes: WP_085831873.1 or WP_085832139.1

5. Glutamate synthase (NADPH) (GLUSy), EC 1.4.1.13
   2-Oxoglutarate + L-Glutamine + H+ + NADPH -> 2 L-Glutamate + NADP+  (cytosol)
   Genes: WP_085832449.1 and WP_085833390.1

Genes: WP_085832270.1, WP_085832554.1, WP_085831873.1, WP_085832139.1, WP_085834305.1, WP_085832449.1, WP_085833390.1